Polypeptide chain elongation in Coniosporium apollinis CBS 100218

Class: Protein biosynthesis. Proteins placed by automatic annotation (unreviewed entries).

Member. Genes: W97_02856 (R7YP62)
  ATP + H2O = ADP + phosphate + H(+) [RHEA:13065]
Other members. Genes: MEF1 (W97_01785, R7YLS0)
